Protein homeostasis > proteolysis > metallopeptidase activities > carboxypeptidase activities > M28-class carboxypeptidase
Oryza sativa Japonica Group, MapMan bin assignment (MapMan store resource 541)

Identifier: 19.4.5.7.3
Parent bin: Protein homeostasis > proteolysis > metallopeptidase activities > carboxypeptidase activities

Genes assigned to this bin (6):
LOC4326550 LOC4327207 LOC4327208 LOC4334380 LOC4336420 LOC4342962
